Propanoate metabolism - Vibrio campbellii ATCC BAA-1116
KEGG pathway vha00640
Organism: Vibrio campbellii ATCC BAA-1116 (Prokaryotes > Bacteria > other Gammaproteobacteria > Vibrio)
Derived from the reference map by orthology, which does not show that the pathway is active here.
Class: Metabolism > Carbohydrate metabolism

Methylcitrate cycle (module M00982, complete in this genome)
Step 1: Oxaloacetate + Propanoyl-CoA <=> 2-Methylcitrate. 2-Methylcitrate + CoA <=> Propanoyl-CoA + Oxaloacetate + H2O (R00931, EC 2.3.3.5). Catalysed by 2-methylcitrate synthase: VIBHAR_02396.
Step 2: 2-Methylcitrate => 2-Methyl-trans-aconitate. 2-Methylcitrate <=> 2-Methyl-trans-aconitate + H2O (R11263, EC 4.2.1.117). Catalysed by 2-methylcitrate dehydratase (2-methyl-trans-aconitate forming): VIBHAR_02395.
Step 3: 2-Methyl-trans-aconitate <=> (Z)-But-2-ene-1,2,3-tricarboxylate (R11264, EC 5.3.3.-). Catalysed by 2-methylaconitate isomerase: VIBHAR_02394.
Step 4: (Z)-But-2-ene-1,2,3-tricarboxylate <=> (2S,3R)-3-Hydroxybutane-1,2,3-tricarboxylate. (2S,3R)-3-Hydroxybutane-1,2,3-tricarboxylate <=> (Z)-But-2-ene-1,2,3-tricarboxylate + H2O (R04425, EC 4.2.1.99). Catalysed by aconitate hydratase 2 / 2-methylisocitrate dehydratase: VIBHAR_03440.
Step 5: (2S,3R)-3-Hydroxybutane-1,2,3-tricarboxylate <=> Succinate. (2S,3R)-3-Hydroxybutane-1,2,3-tricarboxylate <=> Pyruvate + Succinate (R00409, EC 4.1.3.30). Catalysed by isocitrate/methylisocitrate lyase: VIBHAR_01042; methylisocitrate lyase: VIBHAR_02397.
Step 6: Succinate => Fumarate. Quinone + Succinate <=> Hydroquinone + Fumarate (R02164, EC 1.3.5.1). Catalysed by succinate dehydrogenase flavoprotein subunit: VIBHAR_01353; succinate dehydrogenase iron-sulfur subunit: VIBHAR_01354; succinate dehydrogenase cytochrome b subunit: VIBHAR_01351; succinate dehydrogenase membrane anchor subunit: VIBHAR_01352; succinate dehydrogenase flavoprotein subunit: VIBHAR_00131; succinate dehydrogenase iron-sulfur subunit: VIBHAR_00132; succinate dehydrogenase subunit C: VIBHAR_00133; succinate dehydrogenase subunit D: VIBHAR_00134.
Step 7: Fumarate => (S)-Malate. (S)-Malate <=> Fumarate + H2O (R01082, EC 4.2.1.2). Catalysed by fumarate hydratase, class I: VIBHAR_01915; fumarate hydratase, class II: VIBHAR_00163.
Step 8: (S)-Malate => Oxaloacetate. (S)-Malate + NAD+ <=> Oxaloacetate + NADH + H+ (R00342, EC 1.1.1.37). Catalysed by malate dehydrogenase: VIBHAR_00795.

Further reactions
* Propenoyl-CoA <=> 3-Hydroxypropionyl-CoA. 3-Hydroxypropionyl-CoA <=> Propenoyl-CoA + H2O (R03045, EC 4.2.1.17). Catalysed by 3-hydroxyacyl-CoA dehydrogenase / enoyl-CoA hydratase / 3-hydroxybutyryl-CoA epimerase: VIBHAR_03120; 3-hydroxyacyl-CoA dehydrogenase / enoyl-CoA hydratase / 3-hydroxybutyryl-CoA epimerase / enoyl-CoA isomerase: VIBHAR_00460.
* 3-Oxopropanoate => Acetyl-CoA. 3-Oxopropanoate + CoA + NAD+ <=> Acetyl-CoA + CO2 + NADH + H+ (R00705, EC 1.2.1.18, 1.2.1.27). Catalysed by malonate-semialdehyde dehydrogenase (acetylating) / methylmalonate-semialdehyde dehydrogenase: VIBHAR_05483.
* 3-Oxopropanoate => Acetyl-CoA. 3-Oxopropanoate + CoA + NADP+ <=> Acetyl-CoA + CO2 + NADPH + H+ (R00706, EC 1.2.1.18). Catalysed by malonate-semialdehyde dehydrogenase (acetylating) / methylmalonate-semialdehyde dehydrogenase: VIBHAR_05483.
* Propanoyl-CoA <=> Propionyladenylate. Propionyladenylate + CoA <=> AMP + Propanoyl-CoA (R00926, EC 6.2.1.1, 6.2.1.17). Catalysed by acetyl-CoA synthetase: VIBHAR_00169, VIBHAR_01635; propionyl-CoA synthetase: VIBHAR_02393.
* Propionyladenylate <=> Propanoate. ATP + Propanoate <=> Diphosphate + Propionyladenylate (R01354, EC 6.2.1.1, 6.2.1.17). Catalysed by acetyl-CoA synthetase: VIBHAR_00169, VIBHAR_01635; propionyl-CoA synthetase: VIBHAR_02393.
* Propanoyl phosphate <=> Propanoyl-CoA. Propanoyl-CoA + Orthophosphate <=> Propanoyl phosphate + CoA (R00921, EC 2.3.1.8). Catalysed by phosphate acetyltransferase: VIBHAR_02943.
* 2-Oxobutanoate <=> Propanoyl-CoA. 2-Oxobutanoate + CoA <=> Propanoyl-CoA + Formate (R06987, EC 2.3.1.54). Catalysed by formate C-acetyltransferase: VIBHAR_01546, VIBHAR_02963.
* Thiamin diphosphate + 2-Oxobutanoate => 2-(alpha-Hydroxypropyl)thiamine diphosphate. 2-Oxobutanoate + Thiamin diphosphate <=> 2-(alpha-Hydroxypropyl)thiamine diphosphate + CO2 (R10996, EC 1.2.4.4). Catalysed by 2-oxoisovalerate dehydrogenase E1 component subunit alpha: VIBHAR_05555; 2-oxoisovalerate dehydrogenase E1 component subunit beta: VIBHAR_05554.
* 2-(alpha-Hydroxypropyl)thiamine diphosphate + Enzyme N6-(lipoyl)lysine <=> Enzyme N6-(S-propyldihydrolipoyl)lysine + Thiamin diphosphate (R10997, EC 1.2.4.4). Catalysed by 2-oxoisovalerate dehydrogenase E1 component subunit alpha: VIBHAR_05555; 2-oxoisovalerate dehydrogenase E1 component subunit beta: VIBHAR_05554.
* Enzyme N6-(S-propyldihydrolipoyl)lysine => Enzyme N6-(dihydrolipoyl)lysine + Propanoyl-CoA. Propanoyl-CoA + Enzyme N6-(dihydrolipoyl)lysine <=> CoA + Enzyme N6-(S-propyldihydrolipoyl)lysine (R10998, EC 2.3.1.168). Catalysed by 2-oxoisovalerate dehydrogenase E2 component (dihydrolipoyl transacylase): VIBHAR_05553.
* Enzyme N6-(dihydrolipoyl)lysine => Enzyme N6-(lipoyl)lysine. Enzyme N6-(dihydrolipoyl)lysine + NAD+ <=> Enzyme N6-(lipoyl)lysine + NADH + H+ (R07618, EC 1.8.1.4). Catalysed by dihydrolipoyl dehydrogenase: VIBHAR_00037, VIBHAR_03462.
* Propanoate <=> Propanoyl phosphate. ATP + Propanoate <=> ADP + Propanoyl phosphate (R01353, EC 2.7.2.1). Catalysed by acetate kinase: VIBHAR_02942.
* Propanoate => Acrylic acid. Propanoate + NAD+ <=> Acrylic acid + NADH + H+ (R13136, EC 1.3.1.125). Catalysed by acrylate reductase: VIBHAR_05539.
* Propenoyl-CoA => Propanoyl-CoA. Propanoyl-CoA + NADP+ <=> Propenoyl-CoA + NADPH + H+ (R00919, EC 1.3.1.-). Catalysed by acrylyl-CoA reductase (NADPH): VIBHAR_00458.
* Acetyl-CoA => Malonyl-CoA. ATP + Acetyl-CoA + HCO3- <=> ADP + Orthophosphate + Malonyl-CoA (R00742, EC 6.4.1.2). Catalysed by acetyl-CoA carboxylase, biotin carboxylase subunit: VIBHAR_00172; acetyl-CoA carboxylase carboxyl transferase subunit alpha: VIBHAR_03221; acetyl-CoA carboxylase carboxyl transferase subunit beta: VIBHAR_03100, VIBHAR_06018; acetyl-CoA carboxylase biotin carboxyl carrier protein: VIBHAR_00171.
* (S)-Methylmalonate semialdehyde => Propanoyl-CoA. (S)-Methylmalonate semialdehyde + CoA + NAD+ <=> Propanoyl-CoA + CO2 + NADH + H+ (R00935, EC 1.2.1.27). Catalysed by malonate-semialdehyde dehydrogenase (acetylating) / methylmalonate-semialdehyde dehydrogenase: VIBHAR_05483.
* Succinate <=> Succinyl-CoA. ATP + Succinate + CoA <=> ADP + Orthophosphate + Succinyl-CoA (R00405, EC 6.2.1.5). Catalysed by succinyl-CoA synthetase alpha subunit: VIBHAR_01358; succinyl-CoA synthetase beta subunit: VIBHAR_01357.
* Glycerone phosphate => Methylglyoxal. Glycerone phosphate <=> Methylglyoxal + Orthophosphate (R01016, EC 4.2.3.3). Catalysed by methylglyoxal synthase: VIBHAR_06121.
* Methylglyoxal => Hydroxyacetone. Methylglyoxal + NADPH + H+ <=> Hydroxyacetone + NADP+ (R02528, EC 1.1.1.-). Catalysed by NADP-dependent alcohol dehydrogenase: VIBHAR_05947.

Modules complete in this genome
* Methylcitrate cycle (M00982)
